A KEGG organism pathway
Organism: Amycolatopsis mediterranei S699 (Prokaryotes > Bacteria > Actinomycetota > Amycolatopsis)
Genes are placed on KEGG's reference pathway by orthology. The organism may not use every step.

Reaction sequence 1 (genes listed for only part of it)
1. Triacylglycerol => 1,2-Diacyl-sn-glycerol. Triacylglycerol + H2O <=> 1,2-Diacyl-sn-glycerol + Fatty acid (R02250, EC 3.1.1.3). Catalysed by triacylglycerol lipase: AMES_1349.
2. 1,2-Diacyl-sn-glycerol => 1-Acylglycerol. 1,2-Diacyl-sn-glycerol + H2O <=> 1-Acylglycerol + Fatty acid (R02687, EC 3.1.1.3). Catalysed by triacylglycerol lipase: AMES_1349.
3. 1-Acylglycerol => Glycerol. Reaction R01351. No gene is listed for this step.

Further reactions
* 1-Acyl-sn-glycerol 3-phosphate => Phosphatidate. Phosphatidate + CoA <=> 1-Acyl-sn-glycerol 3-phosphate + Acyl-CoA (R02241, EC 2.3.1.51). Catalysed by 1-acyl-sn-glycerol-3-phosphate acyltransferase: plsC (AMES_5914), plsC (AMES_1044), plsC (AMES_2430).
* 1,2-Diacyl-sn-glycerol => Triacylglycerol. Triacylglycerol + CoA <=> 1,2-Diacyl-sn-glycerol + Acyl-CoA (R02251, EC 2.3.1.20). Catalysed by wax synthase / diacylglycerol O-acyltransferase: AMES_2288, AMES_2479, AMES_7745, AMES_7864; diacylglycerol O-acyltransferase / trehalose O-mycolyltransferase / mycolyltransferase Ag85: AMES_4430.
* UDP-glucose => UDP-6-sulfoquinovose. UDP-glucose + Sulfite <=> UDP-6-sulfoquinovose + H2O (R05775, EC 3.13.1.1). Catalysed by UDP-sulfoquinovose synthase: qdb (AMES_4921).
* sn-Glycerol 3-phosphate => Glycerol. sn-Glycerol 3-phosphate + H2O <=> Glycerol + Orthophosphate (R00841, EC 3.1.3.21). Catalysed by glycerol-1-phosphatase: AMES_5946.
* Glycerol => sn-Glycerol 3-phosphate. ATP + Glycerol <=> ADP + sn-Glycerol 3-phosphate (R00847, EC 2.7.1.30). Catalysed by glycerol kinase: glpK (AMES_4357), glpK (AMES_4360), glpK (AMES_0922).
* 1,2-Diacyl-sn-glycerol => Phosphatidate. ATP + 1,2-Diacyl-sn-glycerol <=> ADP + Phosphatidate (R02240, EC 2.7.1.107). Catalysed by diacylglycerol kinase (ATP): AMES_4820.
* 1,2-Diacyl-sn-glycerol => 3-D-Glucosyl-1,2-diacylglycerol. UDP-glucose + 1,2-Diacyl-sn-glycerol <=> UDP + 3-D-Glucosyl-1,2-diacylglycerol (R02689, EC 2.4.1.336). Catalysed by 1,2-diacylglycerol 3-beta-glucosyltransferase: ugtP (AMES_0752).
* Digalactosyl-diacylglycerol => 1,2-Diacyl-3-beta-D-galactosyl-sn-glycerol. Digalactosyl-diacylglycerol + H2O <=> 1,2-Diacyl-3-beta-D-galactosyl-sn-glycerol + D-Galactose (R04470, EC 3.2.1.22). Catalysed by alpha-galactosidase: galA (AMES_3867); alpha-galactosidase: galA (AMES_4982), galA (AMES_6702), galA (AMES_0851), galA (AMES_7275), galA (AMES_8853), galA (AMES_1733), galA (AMES_3604), galA (AMES_1837), galA (AMES_3705), galA (AMES_1907).
* Glycerone => Glycerone phosphate. Phosphoenolpyruvate + Glycerone <=> Pyruvate + Glycerone phosphate (R01012, EC 2.7.1.121). Catalysed by phosphoenolpyruvate---glycerone phosphotransferase subunit DhaK: dhaK (AMES_7631); phosphoenolpyruvate---glycerone phosphotransferase subunit DhaL: AMES_7630; phosphoenolpyruvate---glycerone phosphotransferase subunit DhaM: dhaM (AMES_7629).
* D-Glyceraldehyde <=> D-Glycerate. D-Glyceraldehyde + NAD+ + H2O <=> D-Glycerate + NADH + H+ (R01752, EC 1.2.1.3). Catalysed by aldehyde dehydrogenase (NAD+): AMES_0878, AMES_3788, AMES_7025, AMES_7101, AMES_1392.
* D-Glycerate => 2-Phospho-D-glycerate. D-Glycerate + ATP <=> 2-Phospho-D-glycerate + ADP (R08572, EC 2.7.1.165). Catalysed by glycerate 2-kinase: glxK (AMES_4534), glxK (AMES_1835).
* Glycerol <=> D-Glyceraldehyde. Glycerol + NADP+ <=> D-Glyceraldehyde + NADPH + H+ (R01041, EC 1.1.1.2). Catalysed by alcohol dehydrogenase (NADP+): adh (AMES_0444), adh (AMES_3948).

The pathway described above: Glycerolipid metabolism - Amycolatopsis mediterranei S699
KEGG pathway amm00561
Class: Metabolism > Lipid metabolism
